A KEGG organism pathway
Organism: Pleurodeles waltl (Iberian ribbed newt) (Eukaryotes > Animals > Amphibians > Caudata)
Derived from the reference map by orthology, which does not show that the pathway is active here.

[Reaction sequence 1]
(1) Ammonia => Carbamoyl phosphate. 2 ATP + Ammonia + CO2 + H2O <=> 2 ADP + Orthophosphate + Carbamoyl phosphate (R00149, EC 6.3.4.16). Catalysed by carbamoyl-phosphate synthase (ammonia): CPS1 (138285561).
(2) Carbamoyl phosphate + L-Ornithine => L-Citrulline. Carbamoyl phosphate + L-Ornithine <=> Orthophosphate + L-Citrulline (R01398, EC 2.1.3.3). Catalysed by ornithine carbamoyltransferase: OTC (138249964).
(3) L-Citrulline + L-Aspartate => N-(L-Arginino)succinate. ATP + L-Citrulline + L-Aspartate <=> AMP + Diphosphate + N-(L-Arginino)succinate (R01954, EC 6.3.4.5). Catalysed by argininosuccinate synthase: ASS1 (138299077).
(4) N-(L-Arginino)succinate => L-Arginine + Fumarate. N-(L-Arginino)succinate <=> Fumarate + L-Arginine (R01086, EC 4.3.2.1). Catalysed by argininosuccinate lyase: ASL (138286520).
(5) L-Arginine => L-Ornithine + Urea. L-Arginine + H2O <=> L-Ornithine + Urea (R00551, EC 3.5.3.1). Catalysed by arginase: ARG2 (138260387), ARG1 (138296075).

[Reaction sequence 2 (genes listed for only part of it)]
(1) Ammonia => L-Glutamine. ATP + L-Glutamate + Ammonia <=> ADP + Orthophosphate + L-Glutamine (R00253, EC 6.3.1.2). Catalysed by glutamine synthetase: GLUL (138293071), 138301229.
(2) L-Glutamine => Carbamoyl phosphate. 2 ATP + L-Glutamine + HCO3- + H2O <=> 2 ADP + Orthophosphate + L-Glutamate + Carbamoyl phosphate (R00575, EC 6.3.5.5). Catalysed by carbamoyl-phosphate synthase / aspartate carbamoyltransferase / dihydroorotase: CAD (138295357).
(3) Carbamoyl phosphate => L-Citrulline. Reaction R01398 (OTC), as in step 2 of reaction sequence 1.
(4) L-Citrulline => N-(L-Arginino)succinate. Reaction R01954 (ASS1), as in step 3 of reaction sequence 1.
(5) N-(L-Arginino)succinate => L-Arginine. Reaction R01086 (ASL), as in step 4 of reaction sequence 1.
(6) L-Arginine => CO2 + Ammonia. Reaction R13308. No gene is listed for this step.

[Further reactions]
  L-Glutamate => N-Acetyl-L-glutamate. Acetyl-CoA + L-Glutamate <=> CoA + N-Acetyl-L-glutamate (R00259, EC 2.3.1.1). Catalysed by N-acetylglutamate synthase: NAGS (138299538).
  N-Acetylornithine => L-Ornithine. N-Acetylornithine + H2O <=> Acetate + L-Ornithine (R00669, EC 3.5.1.14). Catalysed by aminoacylase: ACY1 (138259179).
  L-Glutamate <=> Ammonia. L-Glutamate + NAD+ + H2O <=> 2-Oxoglutarate + Ammonia + NADH + H+ (R00243, EC 1.4.1.3). Catalysed by glutamate dehydrogenase (NAD(P)+): GLUD1 (138300823).
  L-Glutamate <=> Ammonia. L-Glutamate + NADP+ + H2O <=> 2-Oxoglutarate + Ammonia + NADPH + H+ (R00248, EC 1.4.1.3). Catalysed by glutamate dehydrogenase (NAD(P)+): GLUD1.
  L-Arginine <=> L-Citrulline. 2 L-Arginine + 4 Oxygen + 3 NADPH + 3 H+ <=> 2 Nitric oxide + 2 L-Citrulline + 3 NADP+ + 4 H2O (R00557, EC 1.14.13.39). Catalysed by nitric-oxide synthase, brain: NOS1 (138266108); nitric-oxide synthase, inducible: NOS2 (138286572); nitric-oxide synthase, endothelial: NOS3 (138261632).
  L-Glutamine => Ammonia. L-Glutamine + H2O <=> L-Glutamate + Ammonia (R00256, EC 3.5.1.2, 6.3.5.5). Catalysed by glutaminase: GLS (138285650), GLS2 (138292239); carbamoyl-phosphate synthase / aspartate carbamoyltransferase / dihydroorotase: CAD.
  2-Oxoglutarate => L-Glutamate. L-Alanine + 2-Oxoglutarate <=> Pyruvate + L-Glutamate (R00258, EC 2.6.1.2). Catalysed by alanine transaminase: 138282929.
  2-Oxoglutarate => L-Glutamate. L-Aspartate + 2-Oxoglutarate <=> Oxaloacetate + L-Glutamate (R00355, EC 2.6.1.1). Catalysed by aspartate aminotransferase, cytoplasmic: GOT1L1 (138265593), GOT1 (138300371); aspartate aminotransferase, mitochondrial: GOT2 (138268091).

This pathway is Arginine biosynthesis - Pleurodeles waltl (Iberian ribbed newt).
KEGG pathway pwl00220
Class: Metabolism > Amino acid metabolism

[Modules complete in this genome]
  Urea cycle (M00029)
  Arginine biosynthesis, ornithine => arginine (M00844)
